# RNA biosynthesis > RNA polymerase II-dependent transcription > transcription co-activation > TAF module shared with SAGA/TFIId complexes > component TAF10

Organism: Trochodendron aralioides
Source: MapMan bin assignment (PLAZA 5.0)

Genes assigned to this bin (1):
- TAR622G0454

Identifier: 15.3.4.1.4
Parent bin: RNA biosynthesis > RNA polymerase II-dependent transcription > transcription co-activation > TAF module shared with SAGA/TFIId complexes
